One subsystem of Gut microbiome atlas model msp_0217, a genome-scale metabolic model of Bacteroides ndongoniae (metagenomic species pangenome msp_0217): 18 reactions.
The model file names no subsystems; reactions are grouped by the subsystem or pathway that their identifiers have in BiGG, VMH, KEGG or MetaCyc, so a group may be only a fragment of its pathway.

reaction | equation | compartment | EC | gene rule | PMID
L-Tyrosine:tRNA(Tyr) ligase (AMP-forming) | ATP + H+ + L-Tyrosine + tRNA(Tyr) => PPi + AMP + L-Tyrosyl-tRNA(Tyr) | cytosol | 6.1.1.1 | - | -
L-Alanine:tRNA(Ala) ligase (AMP-forming) | ATP + L-Alanine + H+ + tRNA(Ala) => PPi + AMP + L-Alanyl-tRNA | cytosol | 6.1.1.7 | - | -
L-Arginine:tRNA(Arg) ligase (AMP-forming) | ATP + L-Arginine + H+ + tRNA(Arg) => PPi + AMP + L-Arginyl-tRNA | cytosol | 6.1.1.19 | - | -
L-Asparagine:tRNA(Asn) ligase (AMP-forming) | ATP + H+ + L-Asparagine + tRNA(Asn) => PPi + AMP + Asn-tRNA(Asn) | cytosol | 6.1.1.22 | - | -
L-Cysteine:tRNA(Cys) ligase (AMP-forming) | ATP + H+ + L-Cysteine + tRNA(Cys) => PPi + AMP + L-Cysteinyl-tRNA(Cys) | cytosol | 6.1.1.16 | - | -
L-Glutamine:tRNA(Gln) ligase (AMP-forming) | ATP + L-Glutamine + H+ + tRNA(Gln) => PPi + AMP + Gln-tRNA(Gln) | cytosol | 6.1.1.18 | - | -
Glycine:tRNA(Gly) ligase (AMP-forming) | ATP + Glycine + H+ + tRNA(Gly) => PPi + AMP + Glycyl-tRNA(Gly) | cytosol | 6.1.1.14 | - | -
L-Histidine:tRNA(His) ligase (AMP-forming) | ATP + H+ + L-Histidine + tRNA(His) => PPi + AMP + L-Histidyl-tRNA(His) | cytosol | 6.1.1.21 | - | -
L-Isoleucine:tRNA(Ile) ligase (AMP-forming) | ATP + H+ + L-Isoleucine + tRNA(Ile) => PPi + AMP + L-Isoleucyl-tRNA(Ile) | cytosol | 6.1.1.5 | - | -
L-Leucine:tRNA(Leu) ligase (AMP-forming) | ATP + H+ + L-Leucine + tRNA(Leu) => PPi + AMP + L-Leucyl-tRNA | cytosol | 6.1.1.4 | - | -
L-Methionine:tRNAMet ligase (AMP-forming) | ATP + L-Methionine + H+ + tRNA(Met) => PPi + AMP + L-Methionyl-tRNA | cytosol | 6.1.1.10 | - | -
L-Phenylalanine:tRNA(Ala) ligase (AMP-forming) | ATP + L-Phenylalanine + H+ + tRNA(Phe) => PPi + AMP + L-Phenylalanyl-tRNA(Phe) | cytosol | 6.1.1.20 | - | -
L-Proline:tRNA(Pro) ligase (AMP-forming) | ATP + H+ + L-Proline + tRNA(Pro) => PPi + AMP + L-Prolyl-tRNA(Pro) | cytosol | 6.1.1.15 | - | -
L-Serine:tRNA(Ser) ligase (AMP-forming) | ATP + L-Serine + tRNA(Ser) => PPi + AMP + L-Seryl-tRNA(Ser) | cytosol | 6.1.1.11 | - | -
L-Threonine:tRNA(Thr) ligase (AMP-forming) | ATP + L-Threonine + tRNA(Thr) => PPi + AMP + L-Threonyl-tRNA(Thr) | cytosol | 6.1.1.3 | - | -
L-Tryptophan -tRNA(Trp) ligase (AMP-forming) | ATP + L-Tryptophan + H+ + tRNA(Trp) => PPi + AMP + L-Tryptophanyl-tRNA(Trp) | cytosol | 6.1.1.2 | - | -
L-Valine:tRNAVal ligase (AMP-forming) | ATP + H+ + L-Valine + tRNA(Val) => PPi + AMP + L-Valyl-tRNA(Val) | cytosol | 6.1.1.9 | - | -
L-Aspartate:tRNA(Asp) ligase (AMP-forming) | ATP + L-Aspartate + H+ + tRNA(Asp) => PPi + AMP + L-Aspartyl-tRNA(Asp) | cytosol | 6.1.1.12, 6.1.1.23 | - | -

Subsystem: Aminoacyl-tRNA biosynthesis